Clusters of the STRING functional association network
Organism: Batrachochytrium dendrobatidis JAM81

Mixed, incl. Rhodanese Homology Domain, and NADH oxidation: F4NSN0_BATDJ, F4NSP2_BATDJ, F4NTF3_BATDJ, F4NTX0_BATDJ, F4NVW4_BATDJ, F4NW73_BATDJ, F4NWE9_BATDJ, F4NWW7_BATDJ, F4P3I1_BATDJ, F4P4K7_BATDJ, F4P673_BATDJ, F4P822_BATDJ, F4P9Y6_BATDJ, F4PA62_BATDJ, F4PBC7_BATDJ, F4PBD7_BATDJ, F4PBU1_BATDJ, F4PEZ9_BATDJ, F4PF02_BATDJ, F4PFM8_BATDJ
Mixed, incl. Rhodanese Homology Domain, and Oxidoreductase FAD/NAD(P)-binding: F4NSN0_BATDJ, F4NTF3_BATDJ, F4NTX0_BATDJ, F4NVW4_BATDJ, F4NWE9_BATDJ, F4P673_BATDJ, F4P822_BATDJ, F4P9Y6_BATDJ, F4PBC7_BATDJ, F4PBD7_BATDJ, F4PF02_BATDJ, F4PFM8_BATDJ
Mixed, incl. Sulfide oxidation to sulfate, and Flavodoxin: F4NSN0_BATDJ, F4NTF3_BATDJ, F4NTX0_BATDJ, F4P673_BATDJ, F4P822_BATDJ, F4PBC7_BATDJ, F4PF02_BATDJ
Mixed, incl. Glutathione metabolism, and Voltage-gated potassium channel activity: F4NRC3_BATDJ, F4NRG8_BATDJ, F4NRI6_BATDJ, F4NRR5_BATDJ, F4NSV3_BATDJ, F4NUQ4_BATDJ, F4NUU2_BATDJ, F4NVM7_BATDJ, F4NW68_BATDJ, F4NW85_BATDJ, F4NX19_BATDJ, F4NXM0_BATDJ, F4NYA0_BATDJ, F4NYA3_BATDJ, F4NZA9_BATDJ, F4P048_BATDJ, F4P0D4_BATDJ, F4P0P5_BATDJ, F4P0Q6_BATDJ, F4P0X8_BATDJ, F4P2B2_BATDJ, F4P2C3_BATDJ, F4P2F0_BATDJ, F4P2S9_BATDJ, F4P367_BATDJ, F4P386_BATDJ, F4P3K7_BATDJ, F4P3Z7_BATDJ, F4P4F2_BATDJ, F4P4Q6_BATDJ, F4P4R1_BATDJ, F4P596_BATDJ, F4P6I8_BATDJ, F4P711_BATDJ, F4P754_BATDJ, F4P767_BATDJ, F4P7K1_BATDJ, F4P7L0_BATDJ, F4P7X1_BATDJ, F4P8C8_BATDJ, F4P8N6_BATDJ, F4P8V1_BATDJ, F4P9M8_BATDJ, F4P9X3_BATDJ, F4PA21_BATDJ, F4PAE1_BATDJ, F4PB60_BATDJ, F4PBP6_BATDJ, F4PDF8_BATDJ, F4PDQ2_BATDJ, F4PDR2_BATDJ, F4PDR8_BATDJ, F4PE82_BATDJ, F4PEK9_BATDJ, F4PET8_BATDJ, F4PEW2_BATDJ, F4PF04_BATDJ, F4PFG5_BATDJ
Mixed, incl. Glutathione metabolism, and Voltage-gated potassium channel activity: F4NRC3_BATDJ, F4NRG8_BATDJ, F4NRI6_BATDJ, F4NRR5_BATDJ, F4NSV3_BATDJ, F4NUQ4_BATDJ, F4NUU2_BATDJ, F4NVM7_BATDJ, F4NW68_BATDJ, F4NW85_BATDJ, F4NX19_BATDJ, F4NXM0_BATDJ, F4NYA0_BATDJ, F4NZA9_BATDJ, F4P048_BATDJ, F4P0D4_BATDJ, F4P0P5_BATDJ, F4P0Q6_BATDJ, F4P0X8_BATDJ, F4P2B2_BATDJ, F4P2C3_BATDJ, F4P2F0_BATDJ, F4P367_BATDJ, F4P386_BATDJ, F4P3K7_BATDJ, F4P3Z7_BATDJ, F4P4F2_BATDJ, F4P4Q6_BATDJ, F4P4R1_BATDJ, F4P596_BATDJ, F4P6I8_BATDJ, F4P711_BATDJ, F4P754_BATDJ, F4P767_BATDJ, F4P7L0_BATDJ, F4P8C8_BATDJ, F4P8N6_BATDJ, F4P8V1_BATDJ, F4P9M8_BATDJ, F4P9X3_BATDJ, F4PA21_BATDJ, F4PAE1_BATDJ, F4PB60_BATDJ, F4PBP6_BATDJ, F4PDF8_BATDJ, F4PDQ2_BATDJ, F4PDR2_BATDJ, F4PDR8_BATDJ, F4PE82_BATDJ, F4PEK9_BATDJ, F4PEW2_BATDJ, F4PF04_BATDJ, F4PFG5_BATDJ
Mixed, incl. Glutathione metabolism, and Voltage-gated potassium channel activity: F4NRC3_BATDJ, F4NRG8_BATDJ, F4NRI6_BATDJ, F4NRR5_BATDJ, F4NSV3_BATDJ, F4NUQ4_BATDJ, F4NUU2_BATDJ, F4NVM7_BATDJ, F4NW68_BATDJ, F4NW85_BATDJ, F4NX19_BATDJ, F4NXM0_BATDJ, F4NYA0_BATDJ, F4NZA9_BATDJ, F4P048_BATDJ, F4P0D4_BATDJ, F4P0P5_BATDJ, F4P0Q6_BATDJ, F4P0X8_BATDJ, F4P2B2_BATDJ, F4P2C3_BATDJ, F4P2F0_BATDJ, F4P367_BATDJ, F4P386_BATDJ, F4P3K7_BATDJ, F4P3Z7_BATDJ, F4P4F2_BATDJ, F4P4R1_BATDJ, F4P596_BATDJ, F4P6I8_BATDJ, F4P711_BATDJ, F4P754_BATDJ, F4P767_BATDJ, F4P8V1_BATDJ, F4P9M8_BATDJ, F4P9X3_BATDJ, F4PA21_BATDJ, F4PAE1_BATDJ, F4PB60_BATDJ, F4PBP6_BATDJ, F4PDF8_BATDJ, F4PDQ2_BATDJ, F4PDR2_BATDJ, F4PE82_BATDJ, F4PEK9_BATDJ, F4PEW2_BATDJ, F4PF04_BATDJ, F4PFG5_BATDJ
Mixed, incl. Glutathione metabolism, and Voltage-gated potassium channel activity: F4NRC3_BATDJ, F4NRG8_BATDJ, F4NRI6_BATDJ, F4NRR5_BATDJ, F4NSV3_BATDJ, F4NUQ4_BATDJ, F4NUU2_BATDJ, F4NW68_BATDJ, F4NW85_BATDJ, F4NXM0_BATDJ, F4NYA0_BATDJ, F4NZA9_BATDJ, F4P048_BATDJ, F4P0D4_BATDJ, F4P0P5_BATDJ, F4P0Q6_BATDJ, F4P0X8_BATDJ, F4P2C3_BATDJ, F4P367_BATDJ, F4P386_BATDJ, F4P3K7_BATDJ, F4P3Z7_BATDJ, F4P4F2_BATDJ, F4P4R1_BATDJ, F4P596_BATDJ, F4P6I8_BATDJ, F4P711_BATDJ, F4P754_BATDJ, F4P767_BATDJ, F4P8V1_BATDJ, F4P9M8_BATDJ, F4P9X3_BATDJ, F4PA21_BATDJ, F4PAE1_BATDJ, F4PB60_BATDJ, F4PBP6_BATDJ, F4PDF8_BATDJ, F4PDQ2_BATDJ, F4PDR2_BATDJ, F4PEK9_BATDJ, F4PEW2_BATDJ, F4PF04_BATDJ, F4PFG5_BATDJ
Mixed, incl. Glutathione synthesis and recycling, and Aminopeptidase N-like , N-terminal domain: F4NSV3_BATDJ, F4NUU2_BATDJ, F4NW68_BATDJ, F4NW85_BATDJ, F4NXM0_BATDJ, F4NYA0_BATDJ, F4NZA9_BATDJ, F4P048_BATDJ, F4P0P5_BATDJ, F4P0Q6_BATDJ, F4P0X8_BATDJ, F4P2C3_BATDJ, F4P367_BATDJ, F4P386_BATDJ, F4P3K7_BATDJ, F4P3Z7_BATDJ, F4P4F2_BATDJ, F4P6I8_BATDJ, F4P754_BATDJ, F4P767_BATDJ, F4PA21_BATDJ, F4PB60_BATDJ, F4PBP6_BATDJ, F4PDF8_BATDJ, F4PDR2_BATDJ, F4PEK9_BATDJ, F4PEW2_BATDJ, F4PFG5_BATDJ
Mixed, incl. Glutathione synthesis and recycling, and Aminopeptidase N-like , N-terminal domain: F4NSV3_BATDJ, F4NUU2_BATDJ, F4NW68_BATDJ, F4NW85_BATDJ, F4NXM0_BATDJ, F4NYA0_BATDJ, F4NZA9_BATDJ, F4P0P5_BATDJ, F4P0Q6_BATDJ, F4P0X8_BATDJ, F4P2C3_BATDJ, F4P367_BATDJ, F4P386_BATDJ, F4P3K7_BATDJ, F4P3Z7_BATDJ, F4P4F2_BATDJ, F4P754_BATDJ, F4P767_BATDJ, F4PB60_BATDJ, F4PDF8_BATDJ, F4PEK9_BATDJ, F4PEW2_BATDJ, F4PFG5_BATDJ
Glutathione synthesis and recycling, and Aminopeptidase N-like , N-terminal domain: F4NSV3_BATDJ, F4NUU2_BATDJ, F4NW68_BATDJ, F4NW85_BATDJ, F4NXM0_BATDJ, F4NZA9_BATDJ, F4P0P5_BATDJ, F4P0Q6_BATDJ, F4P0X8_BATDJ, F4P386_BATDJ, F4P3K7_BATDJ, F4P3Z7_BATDJ, F4P4F2_BATDJ, F4P754_BATDJ, F4PB60_BATDJ, F4PEK9_BATDJ, F4PEW2_BATDJ, F4PFG5_BATDJ
Glutathione synthesis and recycling, and Aminopeptidase N-type: F4NUU2_BATDJ, F4NW85_BATDJ, F4NXM0_BATDJ, F4NZA9_BATDJ, F4P0P5_BATDJ, F4P0X8_BATDJ, F4P386_BATDJ, F4P3K7_BATDJ, F4P754_BATDJ, F4PEK9_BATDJ, F4PEW2_BATDJ, F4PFG5_BATDJ
Cytosol aminopeptidase family, catalytic domain, and Glutathione catabolic process: F4NW85_BATDJ, F4NXM0_BATDJ, F4NZA9_BATDJ, F4P0P5_BATDJ, F4P386_BATDJ
Mixed, incl. Voltage-gated potassium channel activity, and Aldo-keto reductase: F4NRC3_BATDJ, F4NRI6_BATDJ, F4NRR5_BATDJ, F4NUQ4_BATDJ, F4P0D4_BATDJ, F4P596_BATDJ, F4P711_BATDJ, F4P8V1_BATDJ, F4PAE1_BATDJ, F4PF04_BATDJ
Voltage-gated potassium channel activity: F4NRC3_BATDJ, F4NRI6_BATDJ, F4NUQ4_BATDJ, F4P0D4_BATDJ, F4PF04_BATDJ
Mixed, incl. Complex I biogenesis, and Smr domain: F4NRY1_BATDJ, F4NS06_BATDJ, F4NSA0_BATDJ, F4NTL9_BATDJ, F4NTY5_BATDJ, F4NUF0_BATDJ, F4NUI4_BATDJ, F4NUX3_BATDJ, F4NVD6_BATDJ, F4NVM2_BATDJ, F4NVX9_BATDJ, F4NXZ9_BATDJ, F4NYU5_BATDJ, F4NYW5_BATDJ, F4NZ99_BATDJ, F4P016_BATDJ, F4P096_BATDJ, F4P0G7_BATDJ, F4P0I5_BATDJ, F4P0U2_BATDJ, F4P0Y9_BATDJ, F4P1F2_BATDJ, F4P1L5_BATDJ, F4P2K1_BATDJ, F4P2N7_BATDJ, F4P3B3_BATDJ, F4P411_BATDJ, F4P4N4_BATDJ, F4P4S6_BATDJ, F4P5B2_BATDJ, F4P5N3_BATDJ, F4P5Y3_BATDJ, F4P660_BATDJ, F4P6S5_BATDJ, F4P758_BATDJ, F4P8T1_BATDJ, F4P8Y3_BATDJ, F4P963_BATDJ, F4P9P9_BATDJ, F4P9U9_BATDJ, F4PAB6_BATDJ, F4PAJ9_BATDJ, F4PAK7_BATDJ, F4PDL5_BATDJ, F4PE40_BATDJ
Mixed, incl. NADH dehydrogenase complex, and Smr domain: F4NRY1_BATDJ, F4NSA0_BATDJ, F4NTL9_BATDJ, F4NTY5_BATDJ, F4NUI4_BATDJ, F4NVD6_BATDJ, F4NVX9_BATDJ, F4NXZ9_BATDJ, F4NYU5_BATDJ, F4NYW5_BATDJ, F4NZ99_BATDJ, F4P096_BATDJ, F4P0G7_BATDJ, F4P0I5_BATDJ, F4P0U2_BATDJ, F4P0Y9_BATDJ, F4P1F2_BATDJ, F4P1L5_BATDJ, F4P2N7_BATDJ, F4P3B3_BATDJ, F4P411_BATDJ, F4P4N4_BATDJ, F4P4S6_BATDJ, F4P5B2_BATDJ, F4P5N3_BATDJ, F4P5Y3_BATDJ, F4P660_BATDJ, F4P6S5_BATDJ, F4P758_BATDJ, F4P8T1_BATDJ, F4P8Y3_BATDJ, F4P963_BATDJ, F4P9P9_BATDJ, F4P9U9_BATDJ, F4PAB6_BATDJ, F4PAK7_BATDJ, F4PDL5_BATDJ, F4PE40_BATDJ
NADH dehydrogenase complex, and Complex I biogenesis: F4NRY1_BATDJ, F4NSA0_BATDJ, F4NTL9_BATDJ, F4NTY5_BATDJ, F4NUI4_BATDJ, F4NVX9_BATDJ, F4NXZ9_BATDJ, F4NYU5_BATDJ, F4NYW5_BATDJ, F4NZ99_BATDJ, F4P096_BATDJ, F4P0G7_BATDJ, F4P0I5_BATDJ, F4P0U2_BATDJ, F4P0Y9_BATDJ, F4P1F2_BATDJ, F4P1L5_BATDJ, F4P2N7_BATDJ, F4P411_BATDJ, F4P4N4_BATDJ, F4P4S6_BATDJ, F4P5N3_BATDJ, F4P5Y3_BATDJ, F4P660_BATDJ, F4P6S5_BATDJ, F4P8T1_BATDJ, F4P963_BATDJ, F4P9P9_BATDJ, F4P9U9_BATDJ, F4PAB6_BATDJ, F4PAK7_BATDJ, F4PDL5_BATDJ, F4PE40_BATDJ
NADH dehydrogenase complex, and Complex I biogenesis: F4NRY1_BATDJ, F4NSA0_BATDJ, F4NTL9_BATDJ, F4NTY5_BATDJ, F4NVX9_BATDJ, F4NXZ9_BATDJ, F4NYU5_BATDJ, F4NYW5_BATDJ, F4P0G7_BATDJ, F4P0I5_BATDJ, F4P0Y9_BATDJ, F4P1F2_BATDJ, F4P1L5_BATDJ, F4P2N7_BATDJ, F4P411_BATDJ, F4P4N4_BATDJ, F4P4S6_BATDJ, F4P5N3_BATDJ, F4P5Y3_BATDJ, F4P660_BATDJ, F4P6S5_BATDJ, F4P8T1_BATDJ, F4P963_BATDJ, F4P9P9_BATDJ, F4P9U9_BATDJ, F4PAK7_BATDJ, F4PDL5_BATDJ, F4PE40_BATDJ
NADH dehydrogenase complex, and Complex I biogenesis: F4NSA0_BATDJ, F4NTL9_BATDJ, F4NXZ9_BATDJ, F4NYU5_BATDJ, F4NYW5_BATDJ, F4P0G7_BATDJ, F4P0Y9_BATDJ, F4P1L5_BATDJ, F4P2N7_BATDJ, F4P411_BATDJ, F4P4N4_BATDJ, F4P4S6_BATDJ, F4P5N3_BATDJ, F4P5Y3_BATDJ, F4P660_BATDJ, F4P8T1_BATDJ, F4P963_BATDJ, F4P9U9_BATDJ, F4PAK7_BATDJ, F4PDL5_BATDJ, F4PE40_BATDJ
NADH dehydrogenase complex: F4NTL9_BATDJ, F4P0G7_BATDJ, F4P0Y9_BATDJ, F4P1L5_BATDJ, F4P2N7_BATDJ, F4P4N4_BATDJ, F4P4S6_BATDJ, F4P5Y3_BATDJ, F4P660_BATDJ, F4P963_BATDJ, F4P9U9_BATDJ, F4PDL5_BATDJ
NADH dehydrogenase (quinone) activity, and NAD-dependent epimerase/dehydratase: F4NSA0_BATDJ, F4NYU5_BATDJ, F4NYW5_BATDJ, F4P411_BATDJ, F4P5N3_BATDJ, F4PAK7_BATDJ
Mixed, incl. Putative RNA methylase family UPF0020, and Phospholipase/carboxylesterase/thioesterase: F4NS06_BATDJ, F4NUF0_BATDJ, F4NUX3_BATDJ, F4NVM2_BATDJ, F4P016_BATDJ, F4P2K1_BATDJ
Mixed, incl. Cytochrome complex, and Interferon Signaling: F4NS41_BATDJ, F4NSE4_BATDJ, F4NSL4_BATDJ, F4NSR1_BATDJ, F4NSU0_BATDJ, F4NTP1_BATDJ, F4NU37_BATDJ, F4NUR9_BATDJ, F4NUT0_BATDJ, F4NV19_BATDJ, F4NV40_BATDJ, F4NWN0_BATDJ, F4NWN6_BATDJ, F4NY63_BATDJ, F4NYJ1_BATDJ, F4NYW6_BATDJ, F4P0J1_BATDJ, F4P0T3_BATDJ, F4P0T4_BATDJ, F4P175_BATDJ, F4P1C9_BATDJ, F4P2I6_BATDJ, F4P482_BATDJ, F4P5K2_BATDJ, F4P618_BATDJ, F4P805_BATDJ, F4P8W9_BATDJ, F4P914_BATDJ, F4P9C3_BATDJ, F4P9I1_BATDJ, F4P9J2_BATDJ, F4P9K4_BATDJ, F4PAC6_BATDJ, F4PAD0_BATDJ, F4PAT0_BATDJ, F4PCA2_BATDJ, F4PCD0_BATDJ, F4PCZ5_BATDJ, F4PE46_BATDJ, F4PFH0_BATDJ, F4PFX2_BATDJ
Cytochrome complex, and Interferon Signaling: F4NS41_BATDJ, F4NSE4_BATDJ, F4NSL4_BATDJ, F4NSR1_BATDJ, F4NSU0_BATDJ, F4NTP1_BATDJ, F4NUT0_BATDJ, F4NV19_BATDJ, F4NV40_BATDJ, F4NWN0_BATDJ, F4NWN6_BATDJ, F4NYJ1_BATDJ, F4NYW6_BATDJ, F4P0J1_BATDJ, F4P0T4_BATDJ, F4P175_BATDJ, F4P1C9_BATDJ, F4P2I6_BATDJ, F4P618_BATDJ, F4P805_BATDJ, F4P8W9_BATDJ, F4P914_BATDJ, F4P9C3_BATDJ, F4P9J2_BATDJ, F4P9K4_BATDJ, F4PAC6_BATDJ, F4PAD0_BATDJ, F4PCA2_BATDJ, F4PCZ5_BATDJ, F4PFH0_BATDJ, F4PFX2_BATDJ
Cytochrome complex, and Interferon Signaling: F4NS41_BATDJ, F4NSE4_BATDJ, F4NSL4_BATDJ, F4NSR1_BATDJ, F4NTP1_BATDJ, F4NUT0_BATDJ, F4NV19_BATDJ, F4NV40_BATDJ, F4NWN6_BATDJ, F4NYJ1_BATDJ, F4NYW6_BATDJ, F4P0J1_BATDJ, F4P175_BATDJ, F4P1C9_BATDJ, F4P2I6_BATDJ, F4P618_BATDJ, F4P8W9_BATDJ, F4P914_BATDJ, F4P9C3_BATDJ, F4P9J2_BATDJ, F4P9K4_BATDJ, F4PAD0_BATDJ, F4PCA2_BATDJ, F4PCZ5_BATDJ, F4PFX2_BATDJ
Cytochrome complex, and Mitochondrial processing peptidase complex: F4NS41_BATDJ, F4NSE4_BATDJ, F4NSR1_BATDJ, F4NTP1_BATDJ, F4NUT0_BATDJ, F4NV19_BATDJ, F4NV40_BATDJ, F4NWN6_BATDJ, F4NYW6_BATDJ, F4P0J1_BATDJ, F4P175_BATDJ, F4P1C9_BATDJ, F4P2I6_BATDJ, F4P618_BATDJ, F4P914_BATDJ, F4P9C3_BATDJ, F4P9J2_BATDJ, F4P9K4_BATDJ, F4PAD0_BATDJ, F4PCZ5_BATDJ
Cytochrome complex, and Mitochondrial processing peptidase complex: F4NS41_BATDJ, F4NSE4_BATDJ, F4NSR1_BATDJ, F4NTP1_BATDJ, F4NUT0_BATDJ, F4NV19_BATDJ, F4NV40_BATDJ, F4NYW6_BATDJ, F4P0J1_BATDJ, F4P175_BATDJ, F4P2I6_BATDJ, F4P618_BATDJ, F4P9J2_BATDJ, F4P9K4_BATDJ, F4PCZ5_BATDJ
Cytochrome complex: F4NS41_BATDJ, F4NSE4_BATDJ, F4NSR1_BATDJ, F4NTP1_BATDJ, F4NV19_BATDJ, F4P0J1_BATDJ, F4P175_BATDJ, F4P618_BATDJ, F4P9J2_BATDJ, F4P9K4_BATDJ
Respiratory chain complex III: F4NS41_BATDJ, F4NV19_BATDJ, F4P175_BATDJ, F4P618_BATDJ, F4P9K4_BATDJ
Mixed, incl. Surfeit locus 1/4, and UbiA prenyltransferase family: F4NU37_BATDJ, F4NY63_BATDJ, F4P482_BATDJ, F4P5K2_BATDJ, F4P9I1_BATDJ
Zinc finger C2H2 superfamily, and Deactivation of the beta-catenin transactivating complex: F4NRM3_BATDJ, F4NS33_BATDJ, F4NT19_BATDJ, F4NTM3_BATDJ, F4NTN5_BATDJ, F4NUW3_BATDJ, F4NV34_BATDJ, F4NW86_BATDJ, F4NWX7_BATDJ, F4NXB3_BATDJ, F4NXT0_BATDJ, F4NYE3_BATDJ, F4NYG0_BATDJ, F4NYV2_BATDJ, F4P167_BATDJ, F4P1R0_BATDJ, F4P282_BATDJ, F4P283_BATDJ, F4P7V9_BATDJ, F4PCA1_BATDJ, F4PCY1_BATDJ, F4PD16_BATDJ, F4PDI5_BATDJ, F4PEF9_BATDJ, F4PEW7_BATDJ, F4PFY8_BATDJ
Proton-transporting two-sector ATPase complex, and Proton-transporting V-type ATPase complex assembly: F4NS68_BATDJ, F4NSW0_BATDJ, F4NT31_BATDJ, F4NU45_BATDJ, F4NU58_BATDJ, VMA21, F4NUS5_BATDJ, F4NY61_BATDJ, F4NZV7_BATDJ, F4P171_BATDJ, F4P1P1_BATDJ, F4P2N1_BATDJ, F4P349_BATDJ, F4P3A5_BATDJ, F4P3I5_BATDJ, F4P4B9_BATDJ, F4P4J0_BATDJ, F4P4X4_BATDJ, F4P5I1_BATDJ, F4P5N7_BATDJ, F4P7A7_BATDJ, F4P7C2_BATDJ, F4P7I3_BATDJ, F4P7I4_BATDJ, F4P7L7_BATDJ, F4P7U7_BATDJ, F4P8S5_BATDJ, F4P9T8_BATDJ, F4PBK9_BATDJ, F4PCU3_BATDJ, F4PCZ9_BATDJ, F4PD35_BATDJ, F4PDC8_BATDJ, F4PE45_BATDJ, F4PE98_BATDJ
Insulin receptor recycling, and Domain in TBC and LysM domain containing proteins: F4NS68_BATDJ, F4NT31_BATDJ, F4NU45_BATDJ, F4NU58_BATDJ, VMA21, F4NUS5_BATDJ, F4NY61_BATDJ, F4NZV7_BATDJ, F4P171_BATDJ, F4P2N1_BATDJ, F4P3I5_BATDJ, F4P4B9_BATDJ, F4P5N7_BATDJ, F4P7C2_BATDJ, F4P8S5_BATDJ, F4PCU3_BATDJ, F4PCZ9_BATDJ, F4PDC8_BATDJ
Insulin receptor recycling: F4NU45_BATDJ, F4NUS5_BATDJ, F4NY61_BATDJ, F4NZV7_BATDJ, F4P171_BATDJ, F4P2N1_BATDJ, F4P3I5_BATDJ, F4P7C2_BATDJ, F4P8S5_BATDJ, F4PCU3_BATDJ, F4PCZ9_BATDJ, F4PDC8_BATDJ
Vacuolar proton-transporting V-type ATPase complex: F4NUS5_BATDJ, F4NZV7_BATDJ, F4P171_BATDJ, F4P2N1_BATDJ, F4P3I5_BATDJ, F4P8S5_BATDJ, F4PCZ9_BATDJ
Zinc finger C2H2 superfamily, and Deactivation of the beta-catenin transactivating complex: F4NRM3_BATDJ, F4NS33_BATDJ, F4NTN5_BATDJ, F4NUW3_BATDJ, F4NV34_BATDJ, F4NW86_BATDJ, F4NWX7_BATDJ, F4NXB3_BATDJ, F4NXT0_BATDJ, F4NYE3_BATDJ, F4NYG0_BATDJ, F4NYV2_BATDJ, F4P167_BATDJ, F4P1R0_BATDJ, F4P282_BATDJ, F4P7V9_BATDJ, F4PD16_BATDJ, F4PDI5_BATDJ, F4PEF9_BATDJ, F4PEW7_BATDJ, F4PFY8_BATDJ
Zinc finger C2H2 superfamily, and TRAF-like: F4NTN5_BATDJ, F4NW86_BATDJ, F4NXB3_BATDJ, F4NXT0_BATDJ, F4NYE3_BATDJ, F4NYV2_BATDJ, F4P167_BATDJ, F4P282_BATDJ, F4P7V9_BATDJ, F4PD16_BATDJ, F4PFY8_BATDJ
TRAF-like, and Zinc finger C2H2 superfamily: F4NTN5_BATDJ, F4NW86_BATDJ, F4NXB3_BATDJ, F4NXT0_BATDJ, F4NYE3_BATDJ, F4PFY8_BATDJ
Proton-transporting ATP synthase complex, and Export across plasma membrane: F4NSW0_BATDJ, F4P1P1_BATDJ, F4P349_BATDJ, F4P3A5_BATDJ, F4P4J0_BATDJ, F4P5I1_BATDJ, F4P7A7_BATDJ, F4P7I3_BATDJ, F4P7I4_BATDJ, F4P7L7_BATDJ, F4P9T8_BATDJ, F4PBK9_BATDJ, F4PD35_BATDJ, F4PE45_BATDJ, F4PE98_BATDJ
Proton-transporting ATP synthase complex: F4P3A5_BATDJ, F4P4J0_BATDJ, F4P7I3_BATDJ, F4P7I4_BATDJ, F4P7L7_BATDJ, F4P9T8_BATDJ, F4PBK9_BATDJ, F4PD35_BATDJ, F4PE45_BATDJ, F4PE98_BATDJ
